Organism: Aeromonas simiae. Proteins placed by automatic annotation (unreviewed entries).

Sub-pathway: phosphatidylethanolamine from CDP-diacylglycerol
Step 2 of 2: phosphatidylserine decarboxylase (EC 4.1.1.65). Genes: psd (FE240_01285, A0A5J6WR70)
  a 1,2-diacyl-sn-glycero-3-phospho-L-serine + H(+) = a 1,2-diacyl-sn-glycero-3-phosphoethanolamine + CO2 [RHEA:20828]

Pathway: phosphatidylethanolamine biosynthesis (phospholipid metabolism) in Aeromonas simiae.
